# EFNA3
Organism: Callithrix jacchus

Receptors in cell-cell communication lists:
1. EPHA1: listed by ConnectomeDB2025; inferred from the human pair; PMID 22568954
2. EPHA10: listed by ConnectomeDB2025; inferred from the human pair; PMID 15777695
3. EPHA2: listed by ConnectomeDB2025; inferred from the human pair; PMID 12907451, 15777695, 22568954
4. EPHA3: listed by ConnectomeDB2025; inferred from the human pair; PMID 22568954, 24348920
5. EPHA4: listed by ConnectomeDB2025; inferred from the human pair; PMID 12496762, 22568954
6. EPHA5: listed by ConnectomeDB2025; inferred from the human pair; PMID 10516308, 22568954
7. EPHA6: listed by ConnectomeDB2025; inferred from the human pair; PMID 22568954
8. EPHA7: listed by ConnectomeDB2025; inferred from the human pair; PMID 10366629, 22568954
9. EPHA8: listed by ConnectomeDB2025; inferred from the human pair; PMID 22568954
10. EPHB2: listed by ConnectomeDB2025; inferred from the human pair; PMID 22568954